Tetrahydrofolate interconversion in Budvicia aquatica

Class: One-carbon metabolism. Proteins placed by automatic annotation (unreviewed entries).

Member: glycine hydroxymethyltransferase (EC 2.1.2.1). Genes: glyA (CRN84_23005, A0A2C6DU38)
  (6R)-5,10-methylene-5,6,7,8-tetrahydrofolate + glycine + H2O = (6S)-5,6,7,8-tetrahydrofolate + L-serine [RHEA:15481]
Member: methylenetetrahydrofolate reductase (NADH) (EC 1.5.1.54); methylenetetrahydrofolate reductase [NAD(P)H] (EC 1.5.1.20). Genes: metF (CRN84_04305, A0A2C6DJU0)
  (6S)-5-methyl-5,6,7,8-tetrahydrofolate + NAD(+) = (6R)-5,10-methylene-5,6,7,8-tetrahydrofolate + NADH + H(+) [RHEA:19821]
Member: formate--tetrahydrofolate ligase (EC 6.3.4.3). Genes: fhs (CRN84_15995, A0A2C6DPK2)
  (6S)-5,6,7,8-tetrahydrofolate + formate + ATP = (6R)-10-formyltetrahydrofolate + ADP + phosphate [RHEA:20221]
Member: methenyltetrahydrofolate cyclohydrolase (EC 3.5.4.9); methylenetetrahydrofolate dehydrogenase (NADP(+)) (EC 1.5.1.5). Genes: folD (CRN84_12595, A0A2C6DMT7)
  (6R)-5,10-methenyltetrahydrofolate + H2O = (6R)-10-formyltetrahydrofolate + H(+) [RHEA:23700]
  (6R)-5,10-methylene-5,6,7,8-tetrahydrofolate + NADP(+) = (6R)-5,10-methenyltetrahydrofolate + NADPH [RHEA:22812]
